IMP biosynthesis via de novo pathway in Mycolicibacterium holsaticum

Class: Purine metabolism. Proteins placed by automatic annotation (unreviewed entries).

Sub-pathway: IMP from 5-formamido-1-(5-phospho-D-ribosyl)imidazole-4-carboxamide
Step 1 of 1: IMP cyclohydrolase (EC 3.5.4.10); phosphoribosylaminoimidazolecarboxamide formyltransferase (EC 2.1.2.3). Genes: purH (BHQ17_24400, A0A1E3R5E1)
  IMP + H2O = 5-formamido-1-(5-phospho-D-ribosyl)imidazole-4-carboxamide [RHEA:18445]
  (6R)-10-formyltetrahydrofolate + 5-amino-1-(5-phospho-beta-D-ribosyl)imidazole-4-carboxamide = 5-formamido-1-(5-phospho-D-ribosyl)imidazole-4-carboxamide + (6S)-5,6,7,8-tetrahydrofolate [RHEA:22192]

Sub-pathway: N(1)-(5-phospho-D-ribosyl)glycinamide from 5-phospho-alpha-D-ribose 1-diphosphate
Step 1 of 2: amidophosphoribosyltransferase (EC 2.4.2.14). Genes: purF (BHQ17_23210, A0A1E3R678)
  5-phospho-beta-D-ribosylamine + L-glutamate + diphosphate = 5-phospho-alpha-D-ribose 1-diphosphate + L-glutamine + H2O [RHEA:14905]
Step 2 of 2: phosphoribosylamine--glycine ligase (EC 6.3.4.13). Genes: purD (BHQ17_11335, A0A1E3RVN2)
  5-phospho-beta-D-ribosylamine + glycine + ATP = N(1)-(5-phospho-beta-D-ribosyl)glycinamide + ADP + phosphate + H(+) [RHEA:17453]

Sub-pathway: N(2)-formyl-N(1)-(5-phospho-D-ribosyl)glycinamide from N(1)-(5-phospho-D-ribosyl)glycinamide (10-formyl THF route)
Step 1 of 1: phosphoribosylglycinamide formyltransferase 1 (EC 2.1.2.2). Genes: purN (BHQ17_24395, A0A1E3R5P3)
  N(1)-(5-phospho-beta-D-ribosyl)glycinamide + (6R)-10-formyltetrahydrofolate = N(2)-formyl-N(1)-(5-phospho-beta-D-ribosyl)glycinamide + (6S)-5,6,7,8-tetrahydrofolate + H(+) [RHEA:15053]

Sub-pathway: 5-amino-1-(5-phospho-D-ribosyl)imidazole from N(2)-formyl-N(1)-(5-phospho-D-ribosyl)glycinamide
Step 1 of 2: phosphoribosylformylglycinamidine synthase (EC 6.3.5.3). Genes: purS (BHQ17_27625, A0A1E3R345), purL (BHQ17_23235, A0A1E3R673)
  N(2)-formyl-N(1)-(5-phospho-beta-D-ribosyl)glycinamide + L-glutamine + ATP + H2O = 2-formamido-N(1)-(5-O-phospho-beta-D-ribosyl)acetamidine + L-glutamate + ADP + phosphate + H(+) [RHEA:17129]
Step 2 of 2: phosphoribosylformylglycinamidine cyclo-ligase (EC 6.3.3.1). Genes: purM (BHQ17_14175, A0A1E3RTN6)
  2-formamido-N(1)-(5-O-phospho-beta-D-ribosyl)acetamidine + ATP = 5-amino-1-(5-phospho-beta-D-ribosyl)imidazole + ADP + phosphate + H(+) [RHEA:23032]

Sub-pathway: 5-amino-1-(5-phospho-D-ribosyl)imidazole-4-carboxylate from 5-amino-1-(5-phospho-D-ribosyl)imidazole (N5-CAIR route)
Step 1 of 2: 5-(carboxyamino)imidazole ribonucleotide synthase (EC 6.3.4.18). Genes: purK (BHQ17_19455, A0A1E3RAS0)
  5-amino-1-(5-phospho-beta-D-ribosyl)imidazole + hydrogencarbonate + ATP = 5-carboxyamino-1-(5-phospho-D-ribosyl)imidazole + ADP + phosphate + 2 H(+) [RHEA:19317]
Step 2 of 2: 5-(carboxyamino)imidazole ribonucleotide mutase (EC 5.4.99.18). Genes: purE (BHQ17_19460, A0A1E3RBW4)
  5-carboxyamino-1-(5-phospho-D-ribosyl)imidazole + H(+) = 5-amino-1-(5-phospho-D-ribosyl)imidazole-4-carboxylate [RHEA:13193]

Sub-pathway: 5-amino-1-(5-phospho-D-ribosyl)imidazole-4-carboxamide from 5-amino-1-(5-phospho-D-ribosyl)imidazole-4-carboxylate
Step 1 of 2: phosphoribosylaminoimidazolesuccinocarboxamide synthase (EC 6.3.2.6). Genes: purC (BHQ17_27445, A0A1E3R4W8)
  5-amino-1-(5-phospho-D-ribosyl)imidazole-4-carboxylate + L-aspartate + ATP = (2S)-2-[5-amino-1-(5-phospho-beta-D-ribosyl)imidazole-4-carboxamido]succinate + ADP + phosphate + 2 H(+) [RHEA:22628]
Step 2 of 2: adenylosuccinate lyase (EC 4.3.2.2). Genes: BHQ17_11315 (A0A1E3RVF9)
  N(6)-(1,2-dicarboxyethyl)-AMP = fumarate + AMP [RHEA:16853]
  (2S)-2-[5-amino-1-(5-phospho-beta-D-ribosyl)imidazole-4-carboxamido]succinate = 5-amino-1-(5-phospho-beta-D-ribosyl)imidazole-4-carboxamide + fumarate [RHEA:23920]
